# Quorum sensing - Candidatus Lokiarchaeum ossiferum
KEGG pathway lob02024
Organism: Candidatus Lokiarchaeum ossiferum (Prokaryotes > Archaea > Promethearchaeota > Lokiarchaeum)
The steps and any description are KEGG's general ones. This genome's genes are matched to them by orthology.
Class: Cellular Processes > Cellular community - prokaryotes

[Genes]
  NEF87_003321: Isochorismate synthase MenF [K01657; EC 4.1.3.27]
  NEF87_003320: Anthranilate synthase component 2 [K01658; EC 4.1.3.27]
  NEF87_003859: hypothetical protein [K06998; EC 5.3.3.17]
  NEF87_003860: hypothetical protein [K06998; EC 5.3.3.17]
  NEF87_001758: Acetyl-coenzyme
  NEF87_003461: Acetyl-coenzyme
  NEF87_004471: 2-succinylbenzoate--CoA ligase [K01897; EC 6.2.1.3]
  NEF87_004472: 2-succinylbenzoate--CoA ligase [K01897; EC 6.2.1.3]
  NEF87_000326: 4-hydroxybutyrate--CoA ligase 2 [K01897; EC 6.2.1.3]
  NEF87_000588: 4-hydroxybutyrate--CoA ligase 2 [K01897; EC 6.2.1.3]
  NEF87_000726: Vitamin B12 import ATP-binding protein BtuD [K15583]
  NEF87_002207: hypothetical protein [K02035]
  NEF87_002286: hypothetical protein [K02035]
  NEF87_003045: HTH-type transcriptional regulator SgrR [K02035]
  NEF87_003070: hypothetical protein [K02035]
  NEF87_002327: hypothetical protein [K02035]
  NEF87_000101: HTH-type transcriptional regulator SgrR [K02035]
  NEF87_000626: hypothetical protein [K02035]
  NEF87_000627: hypothetical protein [K02035]
  NEF87_001627: hypothetical protein [K02033]
  NEF87_003071: hypothetical protein [K02033]
  NEF87_002326: hypothetical protein [K02033]
  NEF87_003072: hypothetical protein [K02034]
  NEF87_002325: hypothetical protein [K02034]
  NEF87_000725: hypothetical protein [K02034]
  NEF87_003073: Vitamin B12 import ATP-binding protein BtuD [K02031]
  NEF87_002324: Vitamin B12 import ATP-binding protein BtuD [K02031]
  NEF87_003074: Trehalose/maltose import ATP-binding protein MalK [K02032]
  NEF87_002323: Trehalose/maltose import ATP-binding protein MalK [K02032]
  NEF87_000727: Glucose import ATP-binding protein GlcV [K02032]
  NEF87_003013: Protein translocase subunit SecY [K03076]
  NEF87_001168: Signal recognition particle receptor FtsY [K03110]
  NEF87_003504: Signal recognition particle 54 kDa protein [K03106; EC 3.6.5.4]
  NEF87_004017: Signal recognition particle 54 kDa protein [K03106; EC 3.6.5.4]
